Phosphatidylethanolamine biosynthesis in Paenirhizobium naphthalenivorans

Class: Phospholipid metabolism. Proteins placed by automatic annotation (unreviewed entries).

Sub-pathway: phosphatidylethanolamine from CDP-diacylglycerol
Step 2 of 2: phosphatidylserine decarboxylase (EC 4.1.1.65). Genes: psd (RNA01_14380, A0A512HGE1)
  a 1,2-diacyl-sn-glycero-3-phospho-L-serine + H(+) = a 1,2-diacyl-sn-glycero-3-phosphoethanolamine + CO2 [RHEA:20828]
